N(7)-methylguanine-tRNA biosynthesis in Oribacterium asaccharolyticum ACB7

Class: tRNA modification. Proteins placed by automatic annotation (unreviewed entries).

Member: tRNA (guanine(46)-N(7))-methyltransferase (EC 2.1.1.33). Genes: trmB (HMPREF9624_00876, G9WVE2)
  guanosine(46) in tRNA + S-adenosyl-L-methionine = N(7)-methylguanosine(46) in tRNA + S-adenosyl-L-homocysteine [RHEA:42708]
